Organism: Methanocaldococcus lauensis. Proteins placed by automatic annotation (unreviewed entries).

Sub-pathway: sirohydrochlorin from precorrin-2
Step 1 of 1: precorrin-2 dehydrogenase (EC 1.3.1.76). Genes: MLAUSG7_0151 (A0A8D6PWQ0)
  precorrin-2 + NAD(+) = sirohydrochlorin + NADH + 2 H(+) [RHEA:15613]

Pathway: siroheme biosynthesis (porphyrin-containing compound metabolism) in Methanocaldococcus lauensis.
